Organism: Pelagirhabdus alkalitolerans. Proteins placed by automatic annotation (unreviewed entries).

Other members. Genes: lspA (SAMN05421734_10299, A0A1G6H0H1)

Pathway: lipoprotein biosynthesis (signal peptide cleavage) (protein modification) in Pelagirhabdus alkalitolerans.
